# RNA processing > RNA modification > mRNA methylation > N6-methyladenosine demethylation > demethylase (ALKBH9)

Organism: Acer truncatum
Source: MapMan bin assignment (PLAZA 5.0)

Genes assigned to this bin (3):
- Atru.chr3.794
- Atru.chr6.625
- Atru.chr8.2647

Identifier: 16.5.8.3.1
Parent bin: RNA processing > RNA modification > mRNA methylation > N6-methyladenosine demethylation
